Sphingolipid metabolism - Henckelia pumila
KEGG pathway hpum00600
Organism: Henckelia pumila (Eukaryotes > Plants > Eudicots > African violet family)
Projected from a reference pathway through KEGG orthologs, so not all of it need apply to this organism.
Only part of this genome's gene assignments is listed here.
Class: Metabolism > Lipid metabolism

Sphingosine biosynthesis (module M00099, complete in this genome)
(1) Palmitoyl-CoA => 3-Dehydrosphinganine. Palmitoyl-CoA + L-Serine <=> 3-Dehydrosphinganine + CoA + CO2 (R01281, EC 2.3.1.50). Catalysed by serine palmitoyltransferase: 140880421.
(2) 3-Dehydrosphinganine => Sphinganine. Sphinganine + NADP+ <=> 3-Dehydrosphinganine + NADPH + H+ (R02978, EC 1.1.1.102). Catalysed by 3-dehydrosphinganine reductase: 140875171.
(3) Sphinganine => Dihydroceramide. Reaction R06517.
(4) Dihydroceramide => N-Acylsphingosine. Dihydroceramide + 2 Ferrocytochrome b5 + Oxygen + 2 H+ <=> N-Acylsphingosine + 2 Ferricytochrome b5 + 2 H2O (R06519, EC 1.14.19.17). Catalysed by sphingolipid 4-desaturase/C4-monooxygenase: 140891757.
(5) N-Acylsphingosine => Sphingosine. N-Acylsphingosine + H2O <=> Fatty acid + Sphingosine (R01494, EC 3.5.1.23). Catalysed by neutral ceramidase: 140860209, 140866093.

Sphingosine degradation (module M00100, complete in this genome)
(1) Sphingosine => Sphingosine 1-phosphate. Sphingosine + ATP <=> Sphingosine 1-phosphate + ADP (R01926, EC 2.7.1.91). Catalysed by sphingosine kinase: 140889026.
(2) Sphingosine 1-phosphate => Ethanolamine phosphate. Sphingosine 1-phosphate <=> Ethanolamine phosphate + Hexadecenal (R06516, EC 4.1.2.27). Catalysed by sphinganine-1-phosphate aldolase: 140879390.

Further reactions
Dihydroceramide => Sphinganine. Dihydroceramide + H2O <=> Fatty acid + Sphinganine (R06518, EC 3.5.1.23). Catalysed by dihydroceramidase: 140874702; neutral ceramidase: 140860209, 140866093.
Sphinganine => Sphinganine 1-phosphate. ATP + Sphinganine <=> ADP + Sphinganine 1-phosphate (R02976, EC 2.7.1.91). Catalysed by sphingosine kinase: 140889026.
Sphinganine 1-phosphate => Ethanolamine phosphate. Sphinganine 1-phosphate <=> Ethanolamine phosphate + Hexadecanal (R02464, EC 4.1.2.27). Catalysed by sphinganine-1-phosphate aldolase: 140879390.
Phytoceramide => Phytosphingosine. Phytoceramide + H2O <=> Fatty acid + Phytosphingosine (R06528, EC 3.5.1.23). Catalysed by neutral ceramidase: 140860209, 140866093.
N-Acylsphingosine => Ceramide 1-phosphate. ATP + N-Acylsphingosine <=> ADP + Ceramide 1-phosphate (R01495, EC 2.7.1.138). Catalysed by ceramide kinase: 140871506.
Glucosylceramide => N-Acylsphingosine. Glucosylceramide + H2O <=> D-Glucose + N-Acylsphingosine (R01498, EC 3.2.1.45). Catalysed by non-lysosomal glucosylceramidase: 140875825.
Lactosylceramide => Glucosylceramide. Lactosylceramide + H2O <=> Glucosylceramide + D-Galactose (R03355, EC 3.2.1.23). Catalysed by beta-galactosidase: 140886123.
D-Glucosylsphingosine => Sphingosine. D-Glucosylsphingosine + H2O <=> D-Glucose + Sphingosine (R13178, EC 3.2.1.45). Catalysed by non-lysosomal glucosylceramidase: 140875825.

Modules complete in this genome
Sphingosine biosynthesis (M00099)
Sphingosine degradation (M00100)
Ceramide biosynthesis (M00094)
